L-lysine biosynthesis via DAP pathway in Chelatococcus composti

Class: Amino-acid biosynthesis. Proteins placed by automatic annotation (unreviewed entries).

Sub-pathway: (S)-tetrahydrodipicolinate from L-aspartate
Step 1 of 4: aspartate kinase (EC 2.7.2.4). Genes: HNQ73_002728 (A0A841K9G4)
  L-aspartate + ATP = 4-phospho-L-aspartate + ADP [RHEA:23776]
Step 2 of 4: aspartate-semialdehyde dehydrogenase (EC 1.2.1.11). Genes: asd (HNQ73_002699, A0A841KCG4)
  L-aspartate 4-semialdehyde + phosphate + NADP(+) = 4-phospho-L-aspartate + NADPH + H(+) [RHEA:24284]
Step 3 of 4: 4-hydroxy-tetrahydrodipicolinate synthase (EC 4.3.3.7). Genes: dapA (HNQ73_001828, A0A841K5W9)
  L-aspartate 4-semialdehyde + pyruvate = (2S,4S)-4-hydroxy-2,3,4,5-tetrahydrodipicolinate + H2O + H(+) [RHEA:34171]
Step 4 of 4: 4-hydroxy-tetrahydrodipicolinate reductase (EC 1.17.1.8). Genes: dapB (HNQ73_000929, A0A841K4A5)
  (S)-2,3,4,5-tetrahydrodipicolinate + NAD(+) + H2O = (2S,4S)-4-hydroxy-2,3,4,5-tetrahydrodipicolinate + NADH + H(+) [RHEA:35323]
  (S)-2,3,4,5-tetrahydrodipicolinate + NADP(+) + H2O = (2S,4S)-4-hydroxy-2,3,4,5-tetrahydrodipicolinate + NADPH + H(+) [RHEA:35331]

Sub-pathway: LL-2,6-diaminopimelate from (S)-tetrahydrodipicolinate (succinylase route)
Step 1 of 3: 2,3,4,5-tetrahydropyridine-2,6-dicarboxylate N-succinyltransferase (EC 2.3.1.117). Genes: dapD (HNQ73_000812, A0A841K8J9)
  (S)-2,3,4,5-tetrahydrodipicolinate + succinyl-CoA + H2O = (S)-2-succinylamino-6-oxoheptanedioate + CoA [RHEA:17325]
Step 3 of 3: succinyl-diaminopimelate desuccinylase (EC 3.5.1.18). Genes: dapE (HNQ73_000813, A0A841K4G8)
  N-succinyl-(2S,6S)-2,6-diaminopimelate + H2O = (2S,6S)-2,6-diaminopimelate + succinate [RHEA:22608]

Sub-pathway: DL-2,6-diaminopimelate from LL-2,6-diaminopimelate
Step 1 of 1: diaminopimelate epimerase (EC 5.1.1.7). Genes: dapF (HNQ73_003521, A0A841KAH5)
  (2S,6S)-2,6-diaminopimelate = meso-2,6-diaminopimelate [RHEA:15393]

Sub-pathway: L-lysine from DL-2,6-diaminopimelate
Step 1 of 1: diaminopimelate decarboxylase (EC 4.1.1.20). Genes: lysA (HNQ73_003416, A0A841KFJ3)
  meso-2,6-diaminopimelate + H(+) = L-lysine + CO2 [RHEA:15101]
